Organism: Mimulus guttatus
Source: MguttatusCyc enzyme list, placed on PMN pathways by enzyme name (computationally predicted pathway/genome database)

Reactions in order:
1. uroporphyrinogen-III + 4 H+ => coproporphyrinogen III + 4 CO2 (EC 4.1.1.37)
   enzyme: uroporphyrinogen decarboxylase, encoded by Migut.H01995, Migut.F01259
2. coproporphyrinogen III + dioxygen + 2 H+ => protoporphyrinogen IX + 2 CO2 + 2 H2O (EC 1.3.3.3)
   enzyme: coproporphyrinogen III oxidase, encoded by Migut.M02037
3. protoporphyrinogen IX + 3 dioxygen => protoporphyrin IX + 3 hydrogen peroxide (EC 1.3.3.4)
   enzyme: protoporphyrinogen oxidase, encoded by Migut.H00010, Migut.D00009
4. ATP + protoporphyrin IX + Mg2+ + H2O => 3 H+ + Mg-protoporphyrin + phosphate + ADP (EC 6.6.1.1)
   enzyme: magnesium chelatase, encoded by Migut.M01066, Migut.J01759, Migut.N02358
5. S-adenosyl-L-methionine + Mg-protoporphyrin => S-adenosyl-L-homocysteine + magnesium-protoporphyrin IX 13-monomethyl ester (EC 2.1.1.11)
   enzyme: S-adenosyl-L-methionine:Mg-protoporphyrin IX methyltransferase, encoded by Migut.D01186
6. magnesium-protoporphyrin IX 13-monomethyl ester + dioxygen + NADPH + H+ => 131-hydroxy-magnesium-protoporphyrin IX 13-monomethyl ester + NADP+ + H2O (EC 1.14.13.81)
   enzyme: magnesium-protoporphyrin-IX 13-monomethyl ester,NADPH:oxygen monooxygenase, encoded by Migut.K00174, Migut.N00709
7. 131-hydroxy-magnesium-protoporphyrin IX 13-monomethyl ester + NADPH + H+ + dioxygen => 131-oxo-magnesium-protoporphyrin IX 13-monomethyl ester + NADP+ + 2 H2O (EC 1.14.13.81)
   enzyme: 131-hydroxy-magnesium-protoporphyrin IX 13-monomethyl ester 13-dehydrogenase, encoded by Migut.K00174, Migut.N00709
8. 131-oxo-magnesium-protoporphyrin IX 13-monomethyl ester + dioxygen + NADPH => 3,8-divinyl protochlorophyllide a + NADP+ + 2 H2O (EC 1.14.13.81)
   enzyme: 131-oxo-magnesium-protoporphyrin IX 13-monomethyl ester dehydrogenase, encoded by Migut.K00174, Migut.N00709
9. 3,8-divinyl protochlorophyllide a + NADPH + H+ + hν => NADP+ + 3,8-divinyl chlorophyllide a (EC 1.3.1.33)
   no enzyme is linked to this step in the database

Genes (11): Migut.H01995, Migut.F01259, Migut.M02037, Migut.H00010, Migut.D00009, Migut.M01066, Migut.J01759, Migut.N02358, Migut.D01186, Migut.K00174, Migut.N00709

This is the pathway 3,8-divinyl-chlorophyllide a biosynthesis I (aerobic, light-dependent)

Identifier: CHLOROPHYLL-SYN
Synonyms: light-dependent aerobic 3,8-divinyl-chlorophyllide a biosynthesis I; light-dependent aerobic chlorophyllide a biosynthesis I
Pathway class: Chlorophyllide a Biosynthesis
Linked pathways: chlorophyllide a -> chlorophyll a biosynthesis I; uroporphyrinogen-III -> tetrapyrrole biosynthesis I (from glutamate)
Evidence in the reference record: computational, experimental
References: PMID 1392602, 7889936, 20127142, 8616232

Summary (from the reference record of this pathway):
General Information: Chlorophyll is a green photosynthetic pigment found in photosynthetic plants, algae, and bacteria. Its name is derived from ancient Greek: chloros = green and phyllon = leaf. Chlorophyll absorbs mostly in the blue and, to a lesser extent, red portions of the electromagnetic spectrum, hence its intense green color. There are several variants of chlorophyll (for example, see chlorophyll cycle for the biosynthesis of chlorophyll b and bacteriochlorophyll a biosynthesis for the biosynthesis of bacteriochlorophyll a). T This pathway describes the formation of chlorophyllide a, an important intermediate in the biosynthesis of all chlorophylls. About This Pathway The biosynthetic pathway of chlorophylls begins with the condensation of eight molecules of 5-aminolevulinate (ALA, originating from L-glutamate) to uroporphyrinogen-III, the first cyclic tetrapyrrole (see tetrapyrrole biosynthesis I (from glutamate)). This compound is then sequentially converted to protoporphyrin IX, which is the branch-point intermediate to hemes and chlorophylls. The incorporation of Mg2+ into protoporphyrin IX occurs at the next step, resulting in the formation of Mg-protoporphyrin (MgP). A methyl transferase subsequently converts MgP into magnesium-protoporphyrin IX 13-monomethyl ester (MgPMME), which is the substrate for a cyclase reaction, involving molecular oxygen. The cyclase forms 3,8-divinyl protochlorophyllide a, an intermediate that contains a fifth ring (ring E), characteristic of all chlorophylls. Finally, a combined action by 3,8-divinyl protochlorophyllide a 8-vinyl-reductase (NADPH) and protochlorophyllide oxidoreductase results in the light-dependent formation of chlorophyllide a. This biosynthetic pathway, which occurs in all aerobic photosynthetic organisms, has been described through genetic analysis of bacterial mutants and in vitro reconstitution of individual reactions [PMID 9442890, 12242396, 14617630].
